# Protein homeostasis > ubiquitin-proteasome system > ubiquitin-fold protein conjugation > MUB conjugation > ubiquitin-fold protein (MUB)

Organism: Amborella trichopoda
Source: MapMan bin assignment (PLAZA 5.0)

Genes assigned to this bin (3):
- ATR0064G020
- ATR0564G118
- ATR0582G052

Identifier: 19.2.2.5.1
Parent bin: Protein homeostasis > ubiquitin-proteasome system > ubiquitin-fold protein conjugation > MUB conjugation
